MapMan bin: Nucleotide metabolism > deoxynucleotides > biosynthesis
Species: Salvia bowleyana
Database: MapMan bin assignment (PLAZA 5.0)
Identifier: 6.3.1
Parent bin: Nucleotide metabolism > deoxynucleotides
Child terms with annotated genes: Nucleotide metabolism > deoxynucleotides > biosynthesis > ribonucleoside-diphosphate reductase heterodimer (4); Nucleotide metabolism > deoxynucleotides > biosynthesis > thymidylate synthase (2)

Nucleotide metabolism > deoxynucleotides > biosynthesis > ribonucleoside-diphosphate reductase heterodimer (4):
SalBow5G2611, SalBow5G4253, SalBow6G1154, SalBow7G4746

Nucleotide metabolism > deoxynucleotides > biosynthesis > thymidylate synthase (2):
SalBow8G2750, SalBow8G4623
